Organism: Rhodocyclus tenuis. Proteins placed by automatic annotation (unreviewed entries).

Other members. Genes: acpP (GGD90_001529, A0A840G441)

Pathway: KDO(2)-lipid A biosynthesis (glycolipid biosynthesis) in Rhodocyclus tenuis.
